Tryptophan metabolism - Hirundo rustica (Barn swallow)
KEGG pathway hrt00380
Organism: Hirundo rustica (Barn swallow) (Eukaryotes > Animals > Birds > Passeriformes)
Projected from a reference pathway through KEGG orthologs, so not all of it need apply to this organism.
Class: Metabolism > Amino acid metabolism

Tryptophan metabolism, tryptophan => kynurenine => 2-aminomuconate (module M00038, complete in this genome)
1) L-Tryptophan => L-Formylkynurenine. L-Tryptophan + Oxygen <=> L-Formylkynurenine (R00678, EC 1.13.11.11, 1.13.11.52). Catalysed by tryptophan 2,3-dioxygenase: TDO2 (120752970); indoleamine 2,3-dioxygenase: 120763981.
2) L-Formylkynurenine => L-Kynurenine. L-Formylkynurenine + H2O <=> Formate + L-Kynurenine (R01959, EC 3.5.1.9). Catalysed by arylformamidase: AFMID (120760942).
3) L-Kynurenine => 3-Hydroxy-L-kynurenine. L-Kynurenine + Oxygen + NADPH + H+ <=> 3-Hydroxy-L-kynurenine + NADP+ + H2O (R01960, EC 1.14.13.9). Catalysed by kynurenine 3-monooxygenase: KMO (120755462).
4) 3-Hydroxy-L-kynurenine => 3-Hydroxyanthranilate. 3-Hydroxy-L-kynurenine + H2O <=> 3-Hydroxyanthranilate + L-Alanine (R02668, EC 3.7.1.3). Catalysed by kynureninase: KYNU (120755198).
5) 3-Hydroxyanthranilate => 2-Amino-3-carboxymuconate semialdehyde. 3-Hydroxyanthranilate + Oxygen <=> 2-Amino-3-carboxymuconate semialdehyde (R02665, EC 1.13.11.6). Catalysed by 3-hydroxyanthranilate 3,4-dioxygenase: HAAO (120750353).
6) 2-Amino-3-carboxymuconate semialdehyde => 2-Aminomuconate semialdehyde. 2-Amino-3-carboxymuconate semialdehyde <=> 2-Aminomuconate semialdehyde + CO2 (R04323, EC 4.1.1.45). Catalysed by aminocarboxymuconate-semialdehyde decarboxylase: ACMSD (120755347).
7) 2-Aminomuconate semialdehyde => 2-Aminomuconate. 2-Aminomuconate semialdehyde + NAD+ + H2O <=> 2-Aminomuconate + H+ + NADH (R03889, EC 1.2.1.32). Catalysed by aminomuconate-semialdehyde dehydrogenase: ALDH8A1 (120750343).

Melatonin biosynthesis, animals, tryptophan => serotonin => melatonin (module M00037, complete in this genome)
1) L-Tryptophan => 5-Hydroxy-L-tryptophan. Tetrahydrobiopterin + L-Tryptophan + Oxygen <=> 5-Hydroxy-L-tryptophan + Dihydrobiopterin + H2O (R01814, EC 1.14.16.4). Catalysed by tryptophan 5-monooxygenase: TPH2 (120751822), TPH1 (120754668).
2) 5-Hydroxy-L-tryptophan => Serotonin. 5-Hydroxy-L-tryptophan <=> Serotonin + CO2 (R02701, EC 4.1.1.28). Catalysed by aromatic-L-amino-acid/L-tryptophan decarboxylase: DDC (120755320).
3) Serotonin => N-Acetylserotonin. Acetyl-CoA + Serotonin <=> CoA + N-Acetylserotonin (R02911, EC 2.3.1.87). Catalysed by arylalkylamine N-acetyltransferase: AANAT (120761025).
4) N-Acetylserotonin => Melatonin. S-Adenosyl-L-methionine + N-Acetylserotonin <=> S-Adenosyl-L-homocysteine + Melatonin (R03130, EC 2.1.1.4). Catalysed by acetylserotonin O-methyltransferase: ASMT (120749052).

Further reactions
  L-Tryptophan => Tryptamine. L-Tryptophan <=> Tryptamine + CO2 (R00685, EC 4.1.1.105, 4.1.1.28). Catalysed by aromatic-L-amino-acid/L-tryptophan decarboxylase: DDC.
  3-Hydroxyanthranilate => Cinnavalininate. 2 3-Hydroxyanthranilate + 4 Oxygen <=> Cinnavalininate + 2 Superoxide + 2 Hydrogen peroxide + 2 H+ (R02670, EC 1.11.1.6). Catalysed by catalase: CAT (120753718).
  Indole-3-acetaldehyde => Indole-3-acetate. Indole-3-acetaldehyde + NAD+ + H2O <=> Indole-3-acetate + NADH + H+ (R02678, EC 1.2.1.3). Catalysed by aldehyde dehydrogenase (NAD+): 120747722, ALDH16A1 (120747732), ALDH2 (120760458), 120761267, 120761366; aldehyde dehydrogenase family 9 member A1: ALDH9A1 (120756289); aldehyde dehydrogenase family 7 member A1: ALDH7A1 (120765812).
  L-Tryptophan => Indolepyruvate. L-Tryptophan + H2O + Oxygen <=> Indolepyruvate + Ammonia + Hydrogen peroxide (R00677, EC 1.4.3.2). Catalysed by L-amino-acid oxidase: IL4I1 (120764724).
  L-Formylkynurenine => Formylanthranilate. L-Formylkynurenine + H2O <=> Formylanthranilate + L-Alanine (R03936, EC 3.7.1.3). Catalysed by kynureninase: KYNU.
  Formylanthranilate => Anthranilate. Formylanthranilate + H2O <=> Formate + Anthranilate (R00988, EC 3.5.1.9). Catalysed by arylformamidase: AFMID.
  L-Kynurenine => Anthranilate. L-Kynurenine + H2O <=> Anthranilate + L-Alanine (R00987, EC 3.7.1.3). Catalysed by kynureninase: KYNU.
  L-Kynurenine => 4-(2-Aminophenyl)-2,4-dioxobutanoate. L-Kynurenine + 2-Oxoglutarate <=> 4-(2-Aminophenyl)-2,4-dioxobutanoate + L-Glutamate (R01956, EC 2.6.1.7). Catalysed by kynurenine---oxoglutarate transaminase / cysteine-S-conjugate beta-lyase / glutamine---phenylpyruvate transaminase: KYAT3 (120756329), KYAT1 (120761574); kynurenine/2-aminoadipate aminotransferase: AADAT (120752822).
  3-Hydroxy-L-kynurenine => 4-(2-Amino-3-hydroxyphenyl)-2,4-dioxobutanoate. 3-Hydroxy-L-kynurenine + 2-Oxoglutarate <=> 4-(2-Amino-3-hydroxyphenyl)-2,4-dioxobutanoate + L-Glutamate (R04171, EC 2.6.1.7). Catalysed by kynurenine---oxoglutarate transaminase / cysteine-S-conjugate beta-lyase / glutamine---phenylpyruvate transaminase: KYAT3, KYAT1; kynurenine/2-aminoadipate aminotransferase: AADAT.
  3-Hydroxykynurenamine => 4,8-Dihydroxyquinoline. 3-Hydroxykynurenamine + Oxygen <=> 4,8-Dihydroxyquinoline + Ammonia + Hydrogen peroxide (R04907, EC 1.4.3.4). Catalysed by monoamine oxidase: 120748542, 120749037.
  2-Oxoadipate => Glutaryl-CoA. 2-Oxoadipate + CoA + NAD+ <=> Glutaryl-CoA + CO2 + NADH + H+ (R01933, EC 1.2.1.-). Catalysed by dihydrolipoyl dehydrogenase: DLD (120751484); 2-oxoglutarate dehydrogenase E2 component (dihydrolipoamide succinyltransferase): DLST (120753663); 2-oxoadipate dehydrogenase E1 component: DHTKD1 (120751619).
  Glutaryl-CoA => Crotonoyl-CoA. Glutaryl-CoA + Electron-transferring flavoprotein <=> Crotonoyl-CoA + Reduced electron-transferring flavoprotein + CO2 (R02488, EC 1.3.8.6). Catalysed by glutaryl-CoA dehydrogenase: GCDH (120764710).
  Crotonoyl-CoA => (S)-3-Hydroxybutanoyl-CoA. (S)-3-Hydroxybutanoyl-CoA <=> Crotonoyl-CoA + H2O (R03026, EC 4.2.1.17). Catalysed by enoyl-CoA hydratase: ECHS1 (120755852); enoyl-CoA hydratase / 3-hydroxyacyl-CoA dehydrogenase / 3,2-trans-enoyl-CoA isomerase: EHHADH (120757095); enoyl-CoA hydratase / long-chain 3-hydroxyacyl-CoA dehydrogenase: HADHA (120751016).
  (S)-3-Hydroxybutanoyl-CoA => Acetoacetyl-CoA. (S)-3-Hydroxybutanoyl-CoA + NAD+ <=> Acetoacetyl-CoA + NADH + H+ (R01975, EC 1.1.1.35). Catalysed by 3-hydroxyacyl-CoA dehydrogenase: HADH (120752736); enoyl-CoA hydratase / 3-hydroxyacyl-CoA dehydrogenase / 3,2-trans-enoyl-CoA isomerase: EHHADH.
  Acetoacetyl-CoA => Acetyl-CoA. 2 Acetyl-CoA <=> CoA + Acetoacetyl-CoA (R00238, EC 2.3.1.9). Catalysed by acetyl-CoA C-acetyltransferase: ACAT2 (120750007), ACAT1 (120765537).
  5-Hydroxy-L-tryptophan => 5-Hydroxy-N-formylkynurenine. 5-Hydroxy-L-tryptophan + Oxygen <=> 5-Hydroxy-N-formylkynurenine (R02702, EC 1.13.11.52). Catalysed by indoleamine 2,3-dioxygenase: 120763981.
  5-Hydroxy-N-formylkynurenine => 5-Hydroxykynurenine. 5-Hydroxy-N-formylkynurenine + H2O <=> 5-Hydroxykynurenine + Formate (R04911, EC 3.5.1.9). Catalysed by arylformamidase: AFMID.
  5-Hydroxykynurenine => 5-Hydroxykynurenamine. 5-Hydroxykynurenamine + CO2 <=> 5-Hydroxykynurenine (R04909, EC 4.1.1.28). Catalysed by aromatic-L-amino-acid/L-tryptophan decarboxylase: DDC.
  5-Hydroxykynurenamine => 4,6-Dihydroxyquinoline. 5-Hydroxykynurenamine + H2O + Oxygen <=> 4,6-Dihydroxyquinoline + Ammonia + Hydrogen peroxide + H2O (R04908, EC 1.4.3.4). Catalysed by monoamine oxidase: 120748542, 120749037.
  Serotonin => 5-Hydroxyindoleacetaldehyde. Serotonin + H2O + Oxygen <=> 5-Hydroxyindoleacetaldehyde + Ammonia + Hydrogen peroxide (R02908, EC 1.4.3.4). Catalysed by monoamine oxidase: 120748542, 120749037.
  5-Hydroxyindoleacetaldehyde => 5-Hydroxyindoleacetate. 5-Hydroxyindoleacetaldehyde + NAD+ + H2O <=> 5-Hydroxyindoleacetate + H+ + NADH (R04903, EC 1.2.1.3). Catalysed by aldehyde dehydrogenase (NAD+): 120747722, ALDH16A1, ALDH2, 120761267, 120761366; aldehyde dehydrogenase family 9 member A1: ALDH9A1; aldehyde dehydrogenase family 7 member A1: ALDH7A1.
  5-Hydroxyindoleacetate => 5-Methoxyindoleacetate. S-Adenosyl-L-methionine + 5-Hydroxyindoleacetate <=> S-Adenosyl-L-homocysteine + 5-Methoxyindoleacetate (R04905, EC 2.1.1.4). Catalysed by acetylserotonin O-methyltransferase: ASMT.
  5-Hydroxyindoleacetaldehyde => 5-Hydroxyindoleacetate. 5-Hydroxyindoleacetaldehyde + Oxygen + H2O <=> 5-Hydroxyindoleacetate + Hydrogen peroxide (R04904, EC 1.2.3.1). Catalysed by aldehyde oxidase: AOX1 (120754949).
  Serotonin => Formyl-5-hydroxykynurenamine. Serotonin + Oxygen <=> Formyl-5-hydroxykynurenamine (R02909, EC 1.13.11.52). Catalysed by indoleamine 2,3-dioxygenase: 120763981.
  Melatonin => Formyl-N-acetyl-5-methoxykynurenamine. Melatonin + Oxygen <=> Formyl-N-acetyl-5-methoxykynurenamine (R03628, EC 1.13.11.52). Catalysed by indoleamine 2,3-dioxygenase: 120763981.
  Melatonin => 6-Hydroxymelatonin. Melatonin + [Reduced NADPH---hemoprotein reductase] + Oxygen <=> 6-Hydroxymelatonin + [Oxidized NADPH---hemoprotein reductase] + H2O (R03629, EC 1.14.14.1). Catalysed by cytochrome P450 family 1 subfamily B1: 120749971.
  Tryptamine => Indole-3-acetaldehyde. Tryptamine + H2O + Oxygen <=> Indole-3-acetaldehyde + Ammonia + Hydrogen peroxide (R02173, EC 1.4.3.4). Catalysed by monoamine oxidase: 120748542, 120749037.

Modules complete in this genome
  Melatonin biosynthesis, animals, tryptophan => serotonin => melatonin (M00037)
  Tryptophan metabolism, tryptophan => kynurenine => 2-aminomuconate (M00038)
  NAD biosynthesis, tryptophan => quinolinate => NAD (M00912)
